EMBL GEMs Agarivorans albus MKT 106: Transport, Inner Membrane (part 2 of 2)
Organism: Agarivorans albus MKT 106
189 reactions and 105 genes.
The model file names no subsystems; reactions are grouped by the subsystem or pathway that their identifiers have in BiGG, VMH, KEGG or MetaCyc, so a group may be only a fragment of its pathway.

106. Maltopentaose transport via ABC system (periplasm)
   ATP [cytosol] + H2O [cytosol] + Maltopentaose [periplasm] -> ADP [cytosol] + H+ [cytosol] + Maltopentaose [cytosol] + Phosphate [cytosol]
   Genes: (WP_016402099.1 and WP_016402572.1 and WP_016402573.1 and WP_016402574.1) or (WP_016402571.1 and WP_016402572.1 and WP_016402573.1 and WP_016402574.1)

107. Maltotriose transport via ABC system (periplasm), EC 3.6.3
   ATP [cytosol] + H2O [cytosol] + Maltotriose [periplasm] -> ADP [cytosol] + H+ [cytosol] + Maltotriose [cytosol] + Phosphate [cytosol]
   Genes: (WP_016402099.1 and WP_016402572.1 and WP_016402573.1 and WP_016402574.1) or (WP_016402571.1 and WP_016402572.1 and WP_016402573.1 and WP_016402574.1)

108. Maltotetraose transport via ABC system (periplasm), EC 3.6.3
   ATP [cytosol] + H2O [cytosol] + Maltotetraose [periplasm] -> ADP [cytosol] + H+ [cytosol] + Maltotetraose [cytosol] + Phosphate [cytosol]
   Genes: (WP_016402099.1 and WP_016402572.1 and WP_016402573.1 and WP_016402574.1) or (WP_016402571.1 and WP_016402572.1 and WP_016402573.1 and WP_016402574.1)

109. Methanol reversible transport via diffusion (periplasm)
   Methanol [periplasm] <-> Methanol [cytosol]
   Genes: none (spontaneous)

110. L-methionine transport via ABC system (periplasm)
   ATP [cytosol] + H2O [cytosol] + L-Methionine [periplasm] -> ADP [cytosol] + H+ [cytosol] + L-Methionine [cytosol] + Phosphate [cytosol]
   Genes: WP_016401499.1 and WP_016401500.1 and WP_016401501.1 and WP_016401502.1

111. Mannitol transport via PEP:Pyr PTS (periplasm)
   Phosphoenolpyruvate [cytosol] + D-Mannitol [periplasm] -> D-Mannitol 1-phosphate [cytosol] + Pyruvate [cytosol]
   Genes: (WP_016403308.1 and WP_016403637.1) or (WP_016403308.1 and WP_016403637.1 and WP_016403638.1)

112. Methanesulfonate transport via ABC system (periplasm)
   ATP [cytosol] + H2O [cytosol] + Methanesulfonate [periplasm] -> ADP [cytosol] + H+ [cytosol] + Methanesulfonate [cytosol] + Phosphate [cytosol]
   Genes: (WP_016401616.1 and WP_016403083.1 and WP_016403085.1) or (WP_016402306.1 and WP_016402307.1 and WP_016402308.1)

113. Nicotinic acid uptake (periplasm)
   Nicotinate [periplasm] -> Nicotinate [cytosol]

114. Ammonium transport out via K+ antiport (periplasm)
   Potassium [cytosol] + Ammonium [periplasm] -> Ammonium [cytosol] + Potassium [periplasm]
   Genes: WP_016402286.1

115. NMN permease (periplasm)
   NMN [periplasm] -> NMN [cytosol]

116. Phosphatidate transport via ABC system (n-C12:0, periplasm)
   ATP [cytosol] + H2O [cytosol] + 1,2-didodecanoyl-sn-glycerol 3-phosphate [cytosol] -> ADP [cytosol] + H+ [cytosol] + Phosphate [cytosol] + 1,2-didodecanoyl-sn-glycerol 3-phosphate [periplasm]
   Genes: WP_016402550.1 or WP_040307398.1

117. Phosphatidate transport via ABC system (n-C14:0, periplasm)
   ATP [cytosol] + H2O [cytosol] + 1,2-ditetradecanoyl-sn-glycerol 3-phosphate [cytosol] -> ADP [cytosol] + H+ [cytosol] + Phosphate [cytosol] + 1,2-ditetradecanoyl-sn-glycerol 3-phosphate [periplasm]
   Genes: WP_016402550.1 or WP_040307398.1

118. Phosphatidate transport via ABC system (n-C14:1, periplasm)
   ATP [cytosol] + H2O [cytosol] + 1,2-ditetradec-7-enoyl-sn-glycerol 3-phosphate [cytosol] -> ADP [cytosol] + H+ [cytosol] + Phosphate [cytosol] + 1,2-ditetradec-7-enoyl-sn-glycerol 3-phosphate [periplasm]
   Genes: WP_016402550.1 or WP_040307398.1

119. Phosphatidate transport via ABC system (n-C16:0, periplasm)
   ATP [cytosol] + H2O [cytosol] + 1,2-dihexadecanoyl-sn-glycerol 3-phosphate [cytosol] -> ADP [cytosol] + H+ [cytosol] + Phosphate [cytosol] + 1,2-dihexadecanoyl-sn-glycerol 3-phosphate [periplasm]
   Genes: WP_016402550.1 or WP_040307398.1

120. Phosphatidate transport via ABC system (n-C16:1, periplasm)
   ATP [cytosol] + H2O [cytosol] + 1,2-dihexadec-9-enoyl-sn-glycerol 3-phosphate [cytosol] -> ADP [cytosol] + H+ [cytosol] + Phosphate [cytosol] + 1,2-dihexadec-9-enoyl-sn-glycerol 3-phosphate [periplasm]
   Genes: WP_016402550.1 or WP_040307398.1

121. Phosphatidate transport via ABC system (n-C18:0, periplasm)
   ATP [cytosol] + H2O [cytosol] + 1,2-dioctadecanoyl-sn-glycerol 3-phosphate [cytosol] -> ADP [cytosol] + H+ [cytosol] + Phosphate [cytosol] + 1,2-dioctadecanoyl-sn-glycerol 3-phosphate [periplasm]
   Genes: WP_016402550.1 or WP_040307398.1

122. Phosphatidate transport via ABC system (n-C18:1, periplasm)
   ATP [cytosol] + H2O [cytosol] + 1,2-dioctadec-11-enoyl-sn-glycerol 3-phosphate [cytosol] -> ADP [cytosol] + H+ [cytosol] + Phosphate [cytosol] + 1,2-dioctadec-11-enoyl-sn-glycerol 3-phosphate [periplasm]
   Genes: WP_016402550.1 or WP_040307398.1

123. Phenylacetic acid transport via sodium symport MSF
   Sodium [periplasm] + Phenylacetic acid [periplasm] <-> Sodium [cytosol] + Phenylacetic acid [cytosol]

124. Phosphatidylethanolamine transport via ABC system (n-C12:0, periplasm)
   ATP [cytosol] + H2O [cytosol] + Phosphatidylethanolamine (didodecanoyl, n-C12:0) [cytosol] -> ADP [cytosol] + H+ [cytosol] + Phosphate [cytosol] + Phosphatidylethanolamine (didodecanoyl, n-C12:0) [periplasm]
   Genes: WP_016402550.1 or WP_040307398.1 or WP_040307538.1

125. Phosphatidylethanolamine transport via ABC system (n-C14:0, periplasm)
   ATP [cytosol] + H2O [cytosol] + Phosphatidylethanolamine (ditetradecanoyl, n-C14:0) [cytosol] -> ADP [cytosol] + H+ [cytosol] + Phosphate [cytosol] + Phosphatidylethanolamine (ditetradecanoyl, n-C14:0) [periplasm]
   Genes: WP_016402550.1 or WP_040307398.1

126. Phosphatidylethanolamine transport via ABC system (n-C14:1, periplasm)
   ATP [cytosol] + H2O [cytosol] + Phosphatidylethanolamine (ditetradec-7-enoyl, n-C14:1) [cytosol] -> ADP [cytosol] + H+ [cytosol] + Phosphate [cytosol] + Phosphatidylethanolamine (ditetradec-7-enoyl, n-C14:1) [periplasm]
   Genes: WP_016402550.1 or WP_040307398.1

127. Phosphatidylethanolamine transport via ABC system (n-C16:0, periplasm)
   ATP [cytosol] + H2O [cytosol] + Phosphatidylethanolamine (dihexadecanoyl, n-C16:0) [cytosol] -> ADP [cytosol] + H+ [cytosol] + Phosphate [cytosol] + Phosphatidylethanolamine (dihexadecanoyl, n-C16:0) [periplasm]
   Genes: WP_016402550.1 or WP_040307398.1 or WP_040307538.1

128. Phosphatidylethanolamine transport via ABC system (n-C16:1, periplasm)
   ATP [cytosol] + H2O [cytosol] + Phosphatidylethanolamine (dihexadec-9enoyl, n-C16:1) [cytosol] -> ADP [cytosol] + H+ [cytosol] + Phosphate [cytosol] + Phosphatidylethanolamine (dihexadec-9enoyl, n-C16:1) [periplasm]
   Genes: WP_016402550.1 or WP_040307398.1 or WP_040307538.1

129. Phosphatidylethanolamine transport via ABC system (n-C18:0, periplasm)
   ATP [cytosol] + H2O [cytosol] + Phosphatidylethanolamine (dioctadecanoyl, n-C18:0) [cytosol] -> ADP [cytosol] + H+ [cytosol] + Phosphate [cytosol] + Phosphatidylethanolamine (dioctadecanoyl, n-C18:0) [periplasm]
   Genes: WP_016402550.1 or WP_040307398.1 or WP_040307538.1

130. Phosphatidylethanolamine transport via ABC system (n-C18:1, periplasm)
   ATP [cytosol] + H2O [cytosol] + Phosphatidylethanolamine (dioctadec-11-enoyl, n-C18:1) [cytosol] -> ADP [cytosol] + H+ [cytosol] + Phosphate [cytosol] + Phosphatidylethanolamine (dioctadec-11-enoyl, n-C18:1) [periplasm]
   Genes: WP_016402550.1 or WP_040307398.1 or WP_040307538.1

131. Phosphatidylglycerol transport via ABC system (n-C12:0, periplasm)
   ATP [cytosol] + H2O [cytosol] + Phosphatidylglycerol (didodecanoyl, n-C12:0) [cytosol] -> ADP [cytosol] + H+ [cytosol] + Phosphate [cytosol] + Phosphatidylglycerol (didodecanoyl, n-C12:0) [periplasm]
   Genes: WP_016402550.1 or WP_040307398.1

132. Phosphatidylglycerol transport via ABC system (n-C14:0, periplasm)
   ATP [cytosol] + H2O [cytosol] + Phosphatidylglycerol (ditetradecanoyl, n-C14:0) [cytosol] -> ADP [cytosol] + H+ [cytosol] + Phosphate [cytosol] + Phosphatidylglycerol (ditetradecanoyl, n-C14:0) [periplasm]
   Genes: WP_016402550.1 or WP_040307398.1

133. Phosphatidylglycerol transport via ABC system (n-C14:1, periplasm)
   ATP [cytosol] + H2O [cytosol] + Phosphatidylglycerol (ditetradec-7-enoyl, n-C14:1) [cytosol] -> ADP [cytosol] + H+ [cytosol] + Phosphate [cytosol] + Phosphatidylglycerol (ditetradec-7-enoyl, n-C14:1) [periplasm]
   Genes: WP_016402550.1 or WP_040307398.1

134. Phosphatidylglycerol transport via ABC system (n-C16:0, periplasm)
   ATP [cytosol] + H2O [cytosol] + Phosphatidylglycerol (dihexadecanoyl, n-C16:0) [cytosol] -> ADP [cytosol] + H+ [cytosol] + Phosphate [cytosol] + Phosphatidylglycerol (dihexadecanoyl, n-C16:0) [periplasm]
   Genes: WP_016402550.1 or WP_040307398.1

135. Phosphatidylglycerol transport via ABC system (n-C16:1, periplasm)
   ATP [cytosol] + H2O [cytosol] + Phosphatidylglycerol (dihexadec-9-enoyl, n-C16:1) [cytosol] -> ADP [cytosol] + H+ [cytosol] + Phosphate [cytosol] + Phosphatidylglycerol (dihexadec-9-enoyl, n-C16:1) [periplasm]
   Genes: WP_016402550.1 or WP_040307398.1

136. Phosphatidylglycerol transport via ABC system (n-C18:0, periplasm)
   ATP [cytosol] + H2O [cytosol] + Phosphatidylglycerol (dioctadecanoyl, n-C18:0) [cytosol] -> ADP [cytosol] + H+ [cytosol] + Phosphate [cytosol] + Phosphatidylglycerol (dioctadecanoyl, n-C18:0) [periplasm]
   Genes: WP_016402550.1 or WP_040307398.1

137. Phosphatidylglycerol transport via ABC system (n-C18:1, periplasm)
   ATP [cytosol] + H2O [cytosol] + Phosphatidylglycerol (dioctadec-11-enoyl, n-C18:1) [cytosol] -> ADP [cytosol] + H+ [cytosol] + Phosphate [cytosol] + Phosphatidylglycerol (dioctadec-11-enoyl, n-C18:1) [periplasm]
   Genes: WP_016402550.1 or WP_040307398.1

138. Phosphatidylglycerophosphate transport via ABC system (n-C12:0, periplasm)
   ATP [cytosol] + H2O [cytosol] + Phosphatidylglycerophosphate (didodecanoyl, n-C12:0) [cytosol] -> ADP [cytosol] + H+ [cytosol] + Phosphate [cytosol] + Phosphatidylglycerophosphate (didodecanoyl, n-C12:0) [periplasm]
   Genes: WP_016402550.1 or WP_040307398.1 or WP_040307538.1

139. Phosphatidylglycerophosphate transport via ABC system (n-C14:0, periplasm)
   ATP [cytosol] + H2O [cytosol] + Phosphatidylglycerophosphate (ditetradecanoyl, n-C14:0) [cytosol] -> ADP [cytosol] + H+ [cytosol] + Phosphate [cytosol] + Phosphatidylglycerophosphate (ditetradecanoyl, n-C14:0) [periplasm]
   Genes: WP_016402550.1 or WP_040307398.1

140. Phosphatidylglycerophosphate transport via ABC system (n-C14:1, periplasm)
   ATP [cytosol] + H2O [cytosol] + Phosphatidylglycerophosphate (ditetradec-7-enoyl, n-C14:1) [cytosol] -> ADP [cytosol] + H+ [cytosol] + Phosphate [cytosol] + Phosphatidylglycerophosphate (ditetradec-7-enoyl, n-C14:1) [periplasm]
   Genes: WP_016402550.1 or WP_040307398.1

141. Phosphatidylglycerophosphate transport via ABC system (n-C16:0, periplasm)
   ATP [cytosol] + H2O [cytosol] + Phosphatidylglycerophosphate (dihexadecanoyl, n-C16:0) [cytosol] -> ADP [cytosol] + H+ [cytosol] + Phosphate [cytosol] + Phosphatidylglycerophosphate (dihexadecanoyl, n-C16:0) [periplasm]
   Genes: WP_016402550.1 or WP_040307398.1 or WP_040307538.1

142. Phosphatidylglycerophosphate transport via ABC system (n-C16:1, periplasm)
   ATP [cytosol] + H2O [cytosol] + Phosphatidylglycerophosphate (dihexadec-9-enoyl, n-C16:1) [cytosol] -> ADP [cytosol] + H+ [cytosol] + Phosphate [cytosol] + Phosphatidylglycerophosphate (dihexadec-9-enoyl, n-C16:1) [periplasm]
   Genes: WP_016402550.1 or WP_040307398.1 or WP_040307538.1

143. Phosphatidylglycerophosphate transport via ABC system (n-C18:0, periplasm)
   ATP [cytosol] + H2O [cytosol] + Phosphatidylglycerophosphate (dioctadecanoyl, n-C18:0) [cytosol] -> ADP [cytosol] + H+ [cytosol] + Phosphate [cytosol] + Phosphatidylglycerophosphate (dioctadecanoyl, n-C18:0) [periplasm]
   Genes: WP_016402550.1 or WP_040307398.1 or WP_040307538.1

144. Phosphatidylglycerophosphate transport via ABC system (n-C18:1, periplasm)
   ATP [cytosol] + H2O [cytosol] + Phosphatidylglycerophosphate (dioctadec-11-enoyl, n-C18:1) [cytosol] -> ADP [cytosol] + H+ [cytosol] + Phosphate [cytosol] + Phosphatidylglycerophosphate (dioctadec-11-enoyl, n-C18:1) [periplasm]
   Genes: WP_016402550.1 or WP_040307398.1 or WP_040307538.1

145. H+/Propionate symporter (periplasm)
   H+ [periplasm] + Propionate (n-C3:0) [periplasm] -> H+ [cytosol] + Propionate (n-C3:0) [cytosol]
   Genes: WP_016400517.1

146. Na+/Propionate symporter (periplasm)
   Sodium [periplasm] + Propionate (n-C3:0) [periplasm] -> Sodium [cytosol] + Propionate (n-C3:0) [cytosol]
   Genes: WP_016400517.1 or WP_016402819.1

147. 3-phenylpropionate transport via proton symport, reversible (periplasm)
   H+ [periplasm] + Phenylpropanoate [periplasm] <-> H+ [cytosol] + Phenylpropanoate [cytosol]
   Genes: WP_051147586.1

148. L-proline transport via ABC system (periplasm)
   ATP [cytosol] + H2O [cytosol] + L-Proline [periplasm] -> ADP [cytosol] + H+ [cytosol] + Phosphate [cytosol] + L-Proline [cytosol]
   Genes: WP_016401499.1 and WP_016401500.1 and WP_016401501.1 and WP_016401502.1

149. L-Prolinylglycine (Pro-Gly) transport via ABC system (periplasm)
   ATP [cytosol] + H2O [cytosol] + L-Prolinylglycine [periplasm] -> ADP [cytosol] + H+ [cytosol] + Phosphate [cytosol] + L-Prolinylglycine [cytosol]
   Genes: (WP_016402615.1 and WP_016402696.1 and WP_016402698.1 and WP_016402699.1 and WP_016402700.1) or (WP_016402696.1 and WP_016402697.1 and WP_016402698.1 and WP_016402699.1 and WP_016402700.1)

150. Na+/Proline-L symporter (periplasm)
   Sodium [periplasm] + L-Proline [periplasm] -> Sodium [cytosol] + L-Proline [cytosol]
   Genes: WP_016402819.1

151. Putrescine transport via ABC system (periplasm), EC 3.6.3.31
   ATP [cytosol] + H2O [cytosol] + Putrescine [periplasm] -> ADP [cytosol] + H+ [cytosol] + Phosphate [cytosol] + Putrescine [cytosol]
   Genes: WP_016400113.1 or (WP_016399825.1 and WP_016399826.1 and WP_016399827.1 and WP_016399828.1) or (WP_016399826.1 and WP_016399827.1 and WP_016399828.1 and WP_040306659.1) or (WP_016400113.1 and WP_016400114.1 and WP_016400115.1 and WP_016400116.1)

152. Putrescine/ornithine antiporter (periplasm)
   Ornithine [cytosol] + Putrescine [periplasm] <-> Putrescine [cytosol] + Ornithine [periplasm]
   Genes: WP_016399994.1

153. Ornithine transport via ABC system (periplasm), EC 3.6.3.21
   ATP [cytosol] + H2O [cytosol] + Ornithine [periplasm] -> ADP [cytosol] + H+ [cytosol] + Ornithine [cytosol] + Phosphate [cytosol]
   Genes: WP_016403704.1 and WP_016403705.1 and WP_016403706.1 and WP_016403707.1

154. Putrescine transport in via proton symport
   H+ [periplasm] + Putrescine [periplasm] -> H+ [cytosol] + Putrescine [cytosol]
   Genes: WP_016399994.1

155. Pyruvate transport via sodium symport
   Sodium [periplasm] + Pyruvate [periplasm] -> Sodium [cytosol] + Pyruvate [cytosol]
   Genes: WP_016400517.1

156. D-ribose transport via ABC system (periplasm), EC 3.6.3.17
   ATP [cytosol] + H2O [cytosol] + D-Ribose [periplasm] -> ADP [cytosol] + H+ [cytosol] + Phosphate [cytosol] + D-Ribose [cytosol]
   Genes: WP_016401425.1

157. Salmochelin S4 transport via ABC system periplasm
   ATP [cytosol] + H2O [cytosol] + Salmochelin-S4 [cytosol] -> ADP [cytosol] + H+ [cytosol] + Phosphate [cytosol] + Salmochelin-S4 [periplasm]
   Genes: WP_040307538.1

158. L-serine via sodium symport (periplasm)
   Sodium [periplasm] + L-Serine [periplasm] -> Sodium [cytosol] + L-Serine [cytosol]
   Genes: WP_016400904.1

159. Spermidine transport via ABC system (periplasm), EC 3.6.3.31
   ATP [cytosol] + H2O [cytosol] + Spermidine [periplasm] -> ADP [cytosol] + H+ [cytosol] + Phosphate [cytosol] + Spermidine [cytosol]
   Genes: WP_016400113.1 and WP_016400114.1 and WP_016400115.1 and WP_016400116.1

160. Taurine transport via ABC system (periplasm), EC 3.6.3.36
   ATP [cytosol] + H2O [cytosol] + Taurine [periplasm] -> ADP [cytosol] + H+ [cytosol] + Phosphate [cytosol] + Taurine [cytosol]
   Genes: WP_016402306.1 and WP_016402307.1 and WP_016402308.1

161. Thiamine transport via ABC system (periplasm)
   ATP [cytosol] + H2O [cytosol] + Thiamin [periplasm] -> ADP [cytosol] + H+ [cytosol] + Phosphate [cytosol] + Thiamin [cytosol]
   Genes: WP_016404075.1 and WP_016404076.1 and WP_040307738.1

162. Trehalose transport via PEP:Pyr PTS (periplasm), EC 2.7.1.69
   Phosphoenolpyruvate [cytosol] + Trehalose [periplasm] -> Pyruvate [cytosol] + Alpha,alpha'-Trehalose 6-phosphate [cytosol]

163. Uridine transport in via proton symport (periplasm)
   H+ [periplasm] + Uridine [periplasm] <-> H+ [cytosol] + Uridine [cytosol]

164. L-valine transport via ABC system (periplasm)
   ATP [cytosol] + H2O [cytosol] + L-Valine [periplasm] -> ADP [cytosol] + H+ [cytosol] + Phosphate [cytosol] + L-Valine [cytosol]
   Genes: (WP_016401499.1 and WP_016401500.1 and WP_016401501.1 and WP_016401502.1) or (WP_016399754.1 and WP_016399755.1 and WP_016399756.1 and WP_016399757.1 and WP_016399758.1)

165. L-valine reversible transport via proton symport (periplasm)
   H+ [periplasm] + L-Valine [periplasm] <-> H+ [cytosol] + L-Valine [cytosol]
   Genes: WP_084681784.1

166. Xanthine transport in via proton symport (periplasm)
   H+ [periplasm] + Xanthine [periplasm] -> H+ [cytosol] + Xanthine [cytosol]
   Genes: WP_016400623.1

167. D-xylose transport via ABC system (periplasm)
   ATP [cytosol] + H2O [cytosol] + D-Xylose [periplasm] -> ADP [cytosol] + H+ [cytosol] + Phosphate [cytosol] + D-Xylose [cytosol]
   Genes: WP_016402013.1 and WP_016403161.1 and WP_016403162.1

168. D-xylose transport in via proton symport (periplasm)
   H+ [periplasm] + D-Xylose [periplasm] -> H+ [cytosol] + D-Xylose [cytosol]
   Genes: WP_016403225.1

169. L-arginine transport via ABC system (periplasm), EC 3.6.3.21
   ATP [cytosol] + H2O [cytosol] + L-Arginine [periplasm] -> ADP [cytosol] + L-Arginine [cytosol] + H+ [cytosol] + Phosphate [cytosol]
   Genes: (WP_016402773.1 and WP_016403931.1) or (WP_016401499.1 and WP_016401500.1 and WP_016401501.1 and WP_016401502.1) or (WP_016403704.1 and WP_016403705.1 and WP_016403706.1 and WP_016403707.1)

170. L-arginine transport out via proton antiport (cytoplasm to periplasm)
   L-Arginine [cytosol] + H+ [periplasm] -> H+ [cytosol] + L-Arginine [periplasm]
   Genes: WP_016402353.1

171. Arsenate reversible transport via symport (periplasm)
   H+ [periplasm] + Arsenate [periplasm] <-> Arsenate [cytosol] + H+ [cytosol]

172. Arsenate transporter via sodium antiport (periplasm)
   Arsenate [cytosol] + Sodium [periplasm] -> Sodium [cytosol] + Arsenate [periplasm]
   Genes: WP_016400496.1

173. Lysine/Cadaverine antiporter (periplasm)
   1,5-Diaminopentane [cytosol] + H+ [periplasm] + L-Lysine [periplasm] -> H+ [cytosol] + L-Lysine [cytosol] + 1,5-Diaminopentane [periplasm]
   Genes: WP_016399994.1

174. L-lysine transport out via proton antiport (cytoplasm to periplasm)
   L-Lysine [cytosol] + H+ [periplasm] -> H+ [cytosol] + L-Lysine [periplasm]
   Genes: WP_016400580.1 or WP_016402353.1

175. L-lysine transport via ABC system (periplasm), EC 3.6.3.21
   ATP [cytosol] + H2O [cytosol] + L-Lysine [periplasm] -> ADP [cytosol] + H+ [cytosol] + L-Lysine [cytosol] + Phosphate [cytosol]
   Genes: (WP_016402773.1 and WP_016403931.1) or (WP_016403704.1 and WP_016403705.1 and WP_016403706.1 and WP_016403707.1)

176. L-cysteine uptake via ABC system (periplasm), EC 3.6.3.21
   ATP [cytosol] + H2O [cytosol] + L-Cysteine [periplasm] -> ADP [cytosol] + L-Cysteine [cytosol] + H+ [cytosol] + Phosphate [cytosol]
   Genes: WP_016400277.1 and WP_016400279.1 and WP_040306767.1

177. L-cysteine export via facilitated transport
   L-Cysteine [cytosol] -> L-Cysteine [periplasm]
   Genes: WP_016402926.1 or WP_016403820.1 or WP_040306699.1

178. D-arabinose transport via proton symport (periplasm)
   H+ [periplasm] + D Arabinose [periplasm] -> H+ [cytosol] + D Arabinose [cytosol]
   Genes: WP_040307119.1

179. D-arabinose transport via proton antiport (periplasm)
   H+ [periplasm] + D Arabinose [cytosol] -> H+ [cytosol] + D Arabinose [periplasm]
   Genes: WP_040307472.1 or WP_084681836.1

180. Formate transport via proton symport (uptake only, periplasm)
   Formate [periplasm] + H+ [periplasm] -> Formate [cytosol] + H+ [cytosol]
   Genes: WP_016403629.1

181. Formate transport via diffusion (cytoplasm to periplasm)
   Formate [cytosol] -> Formate [periplasm]
   Genes: WP_016403629.1

182. Oxalate:Formate antiporter (periplasm)
   Formate [cytosol] + Oxalate [periplasm] <-> Oxalate [cytosol] + Formate [periplasm]
   Genes: WP_016401825.1

183. Lactose transport via proton aniport (periplasm)
   Lactose [cytosol] + H+ [periplasm] -> H+ [cytosol] + Lactose [periplasm]
   Genes: WP_040307472.1

184. Lactose transport via proton symport (periplasm)
   H+ [periplasm] + Lactose [periplasm] <-> H+ [cytosol] + Lactose [cytosol]
   Genes: WP_016403213.1

185. Melibiose transport in via symport (periplasm)
   H+ [periplasm] + Melibiose [periplasm] -> H+ [cytosol] + Melibiose [cytosol]

186. Melibiose transport in via antiport (periplasm)
   Melibiose [cytosol] + H+ [periplasm] -> H+ [cytosol] + Melibiose [periplasm]
   Genes: WP_040307472.1

187. L-threonine transport via ABC system (periplasm)
   ATP [cytosol] + H2O [cytosol] + L-Threonine [periplasm] -> ADP [cytosol] + H+ [cytosol] + Phosphate [cytosol] + L-Threonine [cytosol]
   Genes: WP_016399754.1 and WP_016399755.1 and WP_016399756.1 and WP_016399757.1 and WP_016399758.1

188. L-threonine efflux transport via proton antiport (periplasm)
   L-Threonine [cytosol] + H+ [periplasm] -> H+ [cytosol] + L-Threonine [periplasm]
   Genes: WP_016400353.1

189. L-threonine  via sodium symport (periplasm)
   Sodium [periplasm] + L-Threonine [periplasm] -> Sodium [cytosol] + L-Threonine [cytosol]
   Genes: WP_016400904.1